# Carotenoid biosynthesis - Devosia rhizoryzae
KEGG pathway drh00906
Organism: Devosia rhizoryzae (Prokaryotes > Bacteria > Alphaproteobacteria > Devosia)
Projected from a reference pathway through KEGG orthologs, so not all of it need apply to this organism.
Class: Metabolism > Metabolism of terpenoids and polyketides

Lycopene biosynthesis, geranylgeranyl-PP => lycopene (module M00097, complete in this genome)
(1) Geranylgeranyl diphosphate => Prephytoene diphosphate. 2 Geranylgeranyl diphosphate <=> Diphosphate + Prephytoene diphosphate (R02065, EC 2.5.1.32). Catalysed by 15-cis-phytoene synthase: JI748_07420, JI748_12785.
(2) Prephytoene diphosphate => 15-cis-Phytoene. Prephytoene diphosphate <=> Diphosphate + 15-cis-Phytoene (R04218, EC 2.5.1.32). Catalysed by 15-cis-phytoene synthase: JI748_07420, JI748_12785.
(3) 15-cis-Phytoene => 15,9'-dicis-Phytofluene. Reaction R09653. No gene is listed for this step.
(4) 15,9'-dicis-Phytofluene => 9,15,9'-tricis-zeta-Carotene. Reaction R09654. No gene is listed for this step.
(5) 9,15,9'-tricis-zeta-Carotene => 9,9'-dicis-zeta-Carotene. Reaction R09655. No gene is listed for this step.
(6) 9,9'-dicis-zeta-Carotene => 7,9,9'-tricis-Neurosporene. Reaction R09656. No gene is listed for this step.
(7) 7,9,9'-tricis-Neurosporene => 7,9,7',9'-tetracis-Lycopene. Reaction R09658. No gene is listed for this step.
(8) 7,9,7',9'-tetracis-Lycopene => Lycopene. Reaction R07512. No gene is listed for this step.
(9) From the product of step 2: 15-cis-Phytoene => all-trans-Phytofluene. 15-cis-Phytoene + Acceptor <=> all-trans-Phytofluene + Reduced acceptor (R09692, EC 1.3.99.28, 1.3.99.29, 1.3.99.31). Catalysed by phytoene desaturase: JI748_12780.
(10) all-trans-Phytofluene => all-trans-zeta-Carotene. all-trans-Phytofluene + Acceptor <=> all-trans-zeta-Carotene + Reduced acceptor (R04787, EC 1.3.99.28, 1.3.99.29, 1.3.99.31). Catalysed by phytoene desaturase: JI748_12780.
(11) all-trans-zeta-Carotene => all-trans-Neurosporene. all-trans-zeta-Carotene + Reduced acceptor + Oxygen <=> all-trans-Neurosporene + 2 H2O + Acceptor (R04798, EC 1.3.99.26, 1.3.99.28, 1.3.99.31). Catalysed by phytoene desaturase: JI748_12780.
(12) all-trans-Neurosporene => Lycopene. all-trans-Neurosporene + Reduced acceptor + Oxygen <=> Lycopene + Acceptor + 2 H2O (R04800, EC 1.3.99.26, 1.3.99.31). Catalysed by phytoene desaturase: JI748_12780.

Astaxanthin biosynthesis, beta-carotene => astaxanthin (module M01044, complete in this genome)
(1) beta-Carotene => Echinenone. beta-Carotene + 2 Reduced acceptor + 2 Oxygen <=> Echinenone + 2 Acceptor + 3 H2O (R05345, EC 1.14.99.63). Catalysed by beta-carotene/zeaxanthin 4-ketolase: JI748_12795.
(2) Echinenone => Canthaxanthin. Echinenone + 2 Reduced acceptor + 2 Oxygen <=> Canthaxanthin + 2 Acceptor + 3 H2O (R07563, EC 1.14.99.63). Catalysed by beta-carotene/zeaxanthin 4-ketolase: JI748_12795.
(3) Canthaxanthin => Phoenicoxanthin. Canthaxanthin + 2 Reduced ferredoxin + H+ + Oxygen <=> Phoenicoxanthin + 2 Oxidized ferredoxin + H2O (R07568, EC 1.14.15.24). Catalysed by beta-carotene 3-hydroxylase: JI748_12790.
(4) Phoenicoxanthin => Astaxanthin. Phoenicoxanthin + 2 Reduced ferredoxin + H+ + Oxygen <=> Astaxanthin + 2 Oxidized ferredoxin + H2O (R07572, EC 1.14.15.24). Catalysed by beta-carotene 3-hydroxylase: JI748_12790.

Zeaxanthin biosynthesis, lycopene => beta-carotene => zeaxanthin (module M01045, complete in this genome)
(1) Lycopene <=> gamma-Carotene (R05341, EC 5.5.1.19). Catalysed by lycopene beta-cyclase: crtY (JI748_12775).
(2) gamma-Carotene <=> beta-Carotene (R03824, EC 5.5.1.19). Catalysed by lycopene beta-cyclase: crtY.
(3) beta-Carotene => beta-Cryptoxanthin. beta-Carotene + 2 Reduced ferredoxin + H+ + Oxygen <=> beta-Cryptoxanthin + 2 Oxidized ferredoxin + H2O (R07558, EC 1.14.15.24). Catalysed by beta-carotene 3-hydroxylase: JI748_12790.
(4) beta-Cryptoxanthin => Zeaxanthin. beta-Cryptoxanthin + 2 Reduced ferredoxin + H+ + Oxygen <=> Zeaxanthin + 2 Oxidized ferredoxin + H2O (R07559, EC 1.14.15.24). Catalysed by beta-carotene 3-hydroxylase: JI748_12790.

Lutein biosynthesis, plants, lycopene => lutein (module M01040, partly present)
(1) Lycopene => delta-Carotene. Reaction R06963. No gene is listed for this step.
(2) delta-Carotene <=> alpha-Carotene (R06962, EC 5.5.1.19). Catalysed by lycopene beta-cyclase: crtY.
(3) alpha-Carotene => Zeinoxanthin. alpha-Carotene + 2 Reduced ferredoxin + H+ + Oxygen <=> Zeinoxanthin + 2 Oxidized ferredoxin + H2O (R07530, EC 1.14.15.24). Catalysed by beta-carotene 3-hydroxylase: JI748_12790.
(4) Zeinoxanthin => Lutein. Reaction R07531. No gene is listed for this step.

Further reactions
- Prephytoene diphosphate => 15-cis-Phytoene. Prephytoene diphosphate <=> all-trans-Phytoene + Diphosphate (R07270, EC 2.5.1.32). Catalysed by 15-cis-phytoene synthase: JI748_07420, JI748_12785.
- all-trans-Neurosporene <=> beta-Zeacarotene (R04801, EC 5.5.1.19). Catalysed by lycopene beta-cyclase: crtY.
- beta-Zeacarotene <=> 7,8-Dihydro-beta-carotene (R07856, EC 5.5.1.19). Catalysed by lycopene beta-cyclase: crtY.
- (3R,2'S)-Myxol 2'-alpha-L-fucoside => (3S,2'S)-4-Ketomyxol 2'-alpha-L-fucoside. (3R,2'S)-Myxol 2'-alpha-L-fucoside + 2 Reduced acceptor + 2 Oxygen <=> (3S,2'S)-4-Ketomyxol 2'-alpha-L-fucoside + 2 Acceptor + 3 H2O (R07557, EC 1.14.99.64). Catalysed by beta-carotene/zeaxanthin 4-ketolase: JI748_12795.
- alpha-Cryptoxanthin => Lutein. alpha-Cryptoxanthin + 2 Reduced ferredoxin + H+ + Oxygen <=> Lutein + 2 Oxidized ferredoxin + H2O (R07851, EC 1.14.15.24). Catalysed by beta-carotene 3-hydroxylase: JI748_12790.
- Echinenone => 3'-Hydroxyechinenone. Echinenone + 2 Reduced ferredoxin + H+ + Oxygen <=> 3'-Hydroxyechinenone + 2 Oxidized ferredoxin + H2O (R07561, EC 1.14.15.24). Catalysed by beta-carotene 3-hydroxylase: JI748_12790.
- 3'-Hydroxyechinenone => Phoenicoxanthin. 3'-Hydroxyechinenone + 2 Reduced acceptor + 2 Oxygen <=> Phoenicoxanthin + 2 Acceptor + 3 H2O (R07566, EC 1.14.99.64). Catalysed by beta-carotene/zeaxanthin 4-ketolase: JI748_12795.
- 3'-Hydroxyechinenone => Adonixanthin. 3'-Hydroxyechinenone + 2 Reduced ferredoxin + H+ + Oxygen <=> Adonixanthin + 2 Oxidized ferredoxin + H2O (R07569, EC 1.14.15.24). Catalysed by beta-carotene 3-hydroxylase: JI748_12790.
- Adonixanthin => Astaxanthin. Adonixanthin + 2 Reduced acceptor + 2 Oxygen <=> Astaxanthin + 2 Acceptor + 3 H2O (R07573, EC 1.14.99.64). Catalysed by beta-carotene/zeaxanthin 4-ketolase: JI748_12795.
- Echinenone => 3-Hydroxyechinenone. Echinenone + 2 Reduced ferredoxin + H+ + Oxygen <=> 3-Hydroxyechinenone + 2 Oxidized ferredoxin + H2O (R07562, EC 1.14.15.24). Catalysed by beta-carotene 3-hydroxylase: JI748_12790.
- 3-Hydroxyechinenone => Phoenicoxanthin. 3-Hydroxyechinenone + 2 Reduced acceptor + 2 Oxygen <=> Phoenicoxanthin + 2 Acceptor + 3 H2O (R07567, EC 1.14.99.63). Catalysed by beta-carotene/zeaxanthin 4-ketolase: JI748_12795.
- 3-Hydroxyechinenone => Adonixanthin. 3-Hydroxyechinenone + 2 Reduced ferredoxin + H+ + Oxygen <=> Adonixanthin + 2 Oxidized ferredoxin + H2O (R07570, EC 1.14.15.24). Catalysed by beta-carotene 3-hydroxylase: JI748_12790.
- Zeaxanthin => Adonixanthin. Zeaxanthin + 2 Reduced acceptor + 2 Oxygen <=> Adonixanthin + 2 Acceptor + 3 H2O (R07571, EC 1.14.99.64). Catalysed by beta-carotene/zeaxanthin 4-ketolase: JI748_12795.
- Zeaxanthin => Zeaxanthin diglucoside. Zeaxanthin + 2 UDP-glucose <=> Zeaxanthin diglucoside + 2 UDP (R07574, EC 2.4.1.276). Catalysed by zeaxanthin glucosyltransferase: JI748_12770.
- beta-Cryptoxanthin => 3'-Hydroxyechinenone. beta-Cryptoxanthin + 2 Reduced acceptor + 2 Oxygen <=> 3'-Hydroxyechinenone + 2 Acceptor + 3 H2O (R07564, EC 1.14.99.63). Catalysed by beta-carotene/zeaxanthin 4-ketolase: JI748_12795.
- beta-Cryptoxanthin => 3-Hydroxyechinenone. beta-Cryptoxanthin + 2 Reduced acceptor + 2 Oxygen <=> 3-Hydroxyechinenone + 2 Acceptor + 3 H2O (R07565, EC 1.14.99.64). Catalysed by beta-carotene/zeaxanthin 4-ketolase: JI748_12795.

Modules complete in this genome
- Lycopene biosynthesis, geranylgeranyl-PP => lycopene (M00097)
- Astaxanthin biosynthesis, beta-carotene => astaxanthin (M01044)
- Zeaxanthin biosynthesis, lycopene => beta-carotene => zeaxanthin (M01045)
